protein > synthesis > ribosomal protein > eukaryotic > 60S subunit > L36
Eucalyptus grandis, MapMan bin assignment (MapMan 3, Phytozome 201)

Identifier: 29.2.1.2.2.36
Parent bin: protein > synthesis > ribosomal protein > eukaryotic > 60S subunit

Genes assigned to this bin (1):
- LOC104448679 (60S ribosomal protein L36-2)
